Vitamin B6 metabolism in Lachancea fermentati
Subsystem of ecModel_batch_improved (Yeast-Species-GEMs, ec_Lachancea_fermentati_GEM), a genome-scale metabolic model of Lachancea fermentati. It holds 9 reactions and 4 genes.

1. 4-hydroxy-L-threonine synthase, EC 4.2.3.1
   4-(phosphonooxy)-L-threonine + H2O -> 4-hydroxy-L-threonine + phosphate  (cytoplasm)
   Genes: A0A1G4M9G0_LACFM

2. pyridoxamine 5'-phosphate oxidase, EC 1.4.3.5
   H2O + oxygen + pyridoxamine 5'-phosphate -> ammonium + hydrogen peroxide + pyridoxal 5'-phosphate  (cytoplasm)
   Genes: A0A1G4MCV3_LACFM

3. pyridoxine 5'-phosphate oxidase (reversible), EC 1.4.3.5
   hydrogen peroxide + pyridoxal 5'-phosphate -> oxygen + pyridoxine 5'-phosphate  (cytoplasm)
   Genes: A0A1G4MCV3_LACFM

4. pyridoxine 5'-phosphate oxidase, EC 1.4.3.5
   oxygen + pyridoxine 5'-phosphate -> hydrogen peroxide + pyridoxal 5'-phosphate  (cytoplasm)
   Genes: A0A1G4MCV3_LACFM

5. pyridoxine oxidase, EC 1.4.3.5
   oxygen + pyridoxine -> hydrogen peroxide + pyridoxal  (cytoplasm)
   Genes: A0A1G4MCV3_LACFM

6. pyridoxal oxidase, EC 1.4.3.5
   ammonium + 2 H2O + 0.5 oxygen + pyridoxal -> 2 hydrogen peroxide + pyridoxamine  (cytoplasm)
   Genes: A0A1G4MCV3_LACFM

7. threonine synthase, EC 4.2.3.1
   H2O + O-phospho-L-homoserine -> L-threonine + phosphate  (cytoplasm)
   Genes: A0A1G4M9G0_LACFM

8. pyridoxine kinase, EC 2.7.1.35
   ATP + pyridoxine -> ADP + H+ + pyridoxine 5'-phosphate  (cytoplasm)
   Genes: A0A1G4MG09_LACFM

9. phosphoserine transaminase (No1)
   3-phospho-hydroxypyruvate + L-glutamate + 1.225e-05 prot_A0A1G4MA57 -> 2-oxoglutarate + 3-phospho-serine  (cytoplasm)
   Genes: A0A1G4MA57_LACFM